EMBL GEMs Methylibium petroleiphilum PM1: Murein Recycling
Organism: Methylibium petroleiphilum PM1
29 reactions and 20 genes.
The model file names no subsystems; reactions are grouped by the subsystem or pathway that their identifiers have in BiGG, VMH, KEGG or MetaCyc, so a group may be only a fragment of its pathway.

reaction | equation | compartment | EC | gene rule | PMID
Murein D,D-endopeptidase (murein5px4p) (periplasm) | H2O + Two disacharide linked murein units, pentapeptide crosslinked tetrapeptide (A2pm->D-ala) (middle of chain) => Two linked disacharide pentapeptide and tetrapeptide murein units (uncrosslinked, middle of chain) | periplasm | - | WP_011827901.1 or WP_081782201.1 | -
Murein D,D-endopeptidase (murein4px4px4p) (periplasm) | H2O + Three disacharide linked murein units (tetrapeptide crosslinked tetrapeptide (A2pm->D-ala) & tetrapeptide corsslinked tetrapeptide (A2pm->D-ala)) (middle of chain) => Three disacharide linked murein units (tetrapeptide crosslinked tetrapeptide (A2pm->D-ala), one uncrosslinked tetrapaptide) (middle of chain) | periplasm | - | WP_011827901.1 or WP_081782201.1 | -
Murein lytic transglycosylase (murein4px4p4p) (periplasm) | Three disacharide linked murein units (tetrapeptide crosslinked tetrapeptide (A2pm->D-ala), one uncrosslinked tetrapaptide) (middle of chain) => N-Acetyl-D-glucosamine(anhydrous)N-Acetylmuramyl-tetrapeptide + Two disacharide linked murein units, tetrapeptide corsslinked tetrapeptide (A2pm->D-ala) (middle of chain) | periplasm | - | WP_011828841.1 or WP_011830118.1 or WP_011830519.1 or WP_011830871.1 or WP_011831742.1 or WP_083767994.1 | -
N-Acetyl-D-glucosamine(anhydrous)N-Acetylmuramyl-tetrapeptide amidase (periplasm) | N-Acetyl-D-glucosamine(anhydrous)N-Acetylmuramyl-tetrapeptide + H2O => L-alanine-D-glutamate-meso-2,6-diaminoheptanedioate-D-alanine + N-Acetyl-D-glucosamine(anhydrous)N-Acetylmuramic acid | periplasm | - | WP_011829622.1 | -
GlcNAc-anhMurNAc transport in via proton symport (periplasm) | N-Acetyl-D-glucosamine(anhydrous)N-Acetylmuramic acid [periplasm] + H+ [periplasm] => N-Acetyl-D-glucosamine(anhydrous)N-Acetylmuramic acid [cytosol] + H+ [cytosol] | several | - | WP_011827695.1 | -
N-Acetyl-D-glucosamine(anhydrous)N-Acetylmuramyl beta -1,4-N-acetylglucosaminidase | N-Acetyl-D-glucosamine(anhydrous)N-Acetylmuramic acid + H2O => N-Acetyl-D-glucosamine + 1,6-anhydrous-N-Acetylmuramate | cytosol | - | WP_011828255.1 | -
N-acetylglucosamine kinase | N-Acetyl-D-glucosamine + ATP => N-Acetyl-D-glucosamine 6-phosphate + ADP + H+ | cytosol | 2.7.1.59 | - | -
1,6-anhydrous-N-Acetylmuramate kinase | 1,6-anhydrous-N-Acetylmuramate + ATP + H2O => N-acetylmuramate 6-phosphate + ADP + H+ | cytosol | - | WP_011830728.1 | -
GlcNAc-anhMurNAc tetrapeptide transport in via proton symport (periplasm) | N-Acetyl-D-glucosamine(anhydrous)N-Acetylmuramyl-tetrapeptide [periplasm] + H+ [periplasm] => N-Acetyl-D-glucosamine(anhydrous)N-Acetylmuramyl-tetrapeptide [cytosol] + H+ [cytosol] | several | - | WP_011827695.1 | -
N-Acetyl-D-glucosamine(anhydrous)N-Acetylmuramyl-tetrapeptide amidase | N-Acetyl-D-glucosamine(anhydrous)N-Acetylmuramyl-tetrapeptide + H2O => L-alanine-D-glutamate-meso-2,6-diaminoheptanedioate-D-alanine + N-Acetyl-D-glucosamine(anhydrous)N-Acetylmuramic acid | cytosol | - | WP_011830791.1 | -
Tetrapeptide L,D-carboxypeptidase | L-alanine-D-glutamate-meso-2,6-diaminoheptanedioate-D-alanine + H2O => L-alanine-D-glutamate-meso-2,6-diaminoheptanedioate + D-Alanine | cytosol | - | WP_011829345.1 | -
UDP-N-acetylmuramate:L-alanyl-gamma-D-glutamyl-meso-diaminopimelate ligase | L-alanine-D-glutamate-meso-2,6-diaminoheptanedioate + ATP + UDP-N-acetylmuramate => ADP + H+ + Phosphate + UDP-N-acetylmuramoyl-L-alanyl-D-gamma-glutamyl-meso-2,6-diaminopimelate | cytosol | - | WP_011830773.1 | -
UDP-N-acetylmuramate:L-alanyl-gamma-D-glutamyl-meso-diaminopimelate-D-alanine ligase | L-alanine-D-glutamate-meso-2,6-diaminoheptanedioate-D-alanine + ATP + UDP-N-acetylmuramate => ADP + H+ + Phosphate + UDP-N-acetylmuramoyl-L-alanyl-D-gamma-glutamyl-meso-2,6-diaminopimelate-D-alanine | cytosol | - | WP_011830773.1 | -
UDP-N-acetylmuramoyl-L-alanyl-D-gamma-glutamyl-meso-2,6-diaminopimelate-D-alanine L,D-carboxypeptidase | H2O + UDP-N-acetylmuramoyl-L-alanyl-D-gamma-glutamyl-meso-2,6-diaminopimelate-D-alanine => D-Alanine + UDP-N-acetylmuramoyl-L-alanyl-D-gamma-glutamyl-meso-2,6-diaminopimelate | cytosol | - | WP_011829345.1 | -
N-Acetyl-D-glucosamine(anhydrous)N-Acetylmuramyl-tetrapeptide L,D-carboxypeptidase | N-Acetyl-D-glucosamine(anhydrous)N-Acetylmuramyl-tetrapeptide + H2O => D-Alanine + N-Acetyl-D-glucosamine(anhydrous)N-Acetylmuramyl-tripeptide | cytosol | - | WP_011829345.1 | -
N-Acetyl-D-glucosamine(anhydrous)N-Acetylmuramyl-tripeptide amidase | N-Acetyl-D-glucosamine(anhydrous)N-Acetylmuramyl-tripeptide + H2O => L-alanine-D-glutamate-meso-2,6-diaminoheptanedioate + N-Acetyl-D-glucosamine(anhydrous)N-Acetylmuramic acid | cytosol | - | WP_011830791.1 | -
N-Acetyl-D-glucosamine(anhydrous)N-Acetylmuramyl-tripeptide beta -1,4-N-acetylglucosaminidase | N-Acetyl-D-glucosamine(anhydrous)N-Acetylmuramyl-tripeptide + H2O => N-Acetyl-D-glucosamine + 1,6-anhydrous-N-Acetylmuramyl-tripeptide | cytosol | - | WP_011828255.1 | -
Anhydrous-N-Acetylmuramyl-tripeptide amidase | 1,6-anhydrous-N-Acetylmuramyl-tripeptide + H2O => L-alanine-D-glutamate-meso-2,6-diaminoheptanedioate + 1,6-anhydrous-N-Acetylmuramate | cytosol | - | WP_011830791.1 | -
N-Acetyl-D-glucosamine(anhydrous)N-Acetylmuramyl-tetrapeptide beta -1,4-N-acetylglucosaminidase | N-Acetyl-D-glucosamine(anhydrous)N-Acetylmuramyl-tetrapeptide + H2O => N-Acetyl-D-glucosamine + 1,6-anhydrous-N-Acetylmuramyl-tetrapeptide | cytosol | - | WP_011828255.1 | -
Anhydrous-N-Acetylmuramyl-tetrapeptide amidase | 1,6-anhydrous-N-Acetylmuramyl-tetrapeptide + H2O => L-alanine-D-glutamate-meso-2,6-diaminoheptanedioate-D-alanine + 1,6-anhydrous-N-Acetylmuramate | cytosol | - | WP_011830791.1 | -
Anhydrous-N-Acetylmuramyl-tetrapeptide L,D-carboxypeptidase | 1,6-anhydrous-N-Acetylmuramyl-tetrapeptide + H2O => D-Alanine + 1,6-anhydrous-N-Acetylmuramyl-tripeptide | cytosol | - | WP_011829345.1 | -
Murein D,D-endopeptidase (murein4px4p) (periplasm) | H2O + Two disacharide linked murein units, tetrapeptide corsslinked tetrapeptide (A2pm->D-ala) (middle of chain) => Two linked disacharide tetrapeptide murein units (uncrosslinked, middle of chain) | periplasm | - | WP_011827901.1 or WP_081782201.1 | -
Murein lytic transglycosylase (murein4p4p) (periplasm) | Two linked disacharide tetrapeptide murein units (uncrosslinked, middle of chain) => 2 N-Acetyl-D-glucosamine(anhydrous)N-Acetylmuramyl-tetrapeptide | periplasm | - | WP_011828841.1 or WP_011830118.1 or WP_011830519.1 or WP_011830871.1 or WP_011831742.1 or WP_083767994.1 | -
Murein L,D-endopeptidase (murein3px3p) (periplasm) | H2O + Two disacharide linked murein units, tripeptide crosslinked tripeptide (A2pm->A2pm) (middle of chain) => Two linked disacharide tripeptide murein units (uncrosslinked, middle of chain) | periplasm | - | WP_011827661.1 or WP_011828260.1 or WP_011829712.1 or WP_011830328.1 or WP_085984418.1 | -
Murein lytic transglycosylase (murein3p3p) (periplasm) | Two linked disacharide tripeptide murein units (uncrosslinked, middle of chain) => 2 N-Acetyl-D-glucosamine(anhydrous)N-Acetylmuramyl-tripeptide | periplasm | - | WP_011828841.1 or WP_011830118.1 or WP_011830519.1 or WP_011830871.1 or WP_011831742.1 or WP_083767994.1 | -
N-Acetyl-D-glucosamine(anhydrous)N-Acetylmuramyl-tripeptide amidase (periplasm) | N-Acetyl-D-glucosamine(anhydrous)N-Acetylmuramyl-tripeptide + H2O => L-alanine-D-glutamate-meso-2,6-diaminoheptanedioate + N-Acetyl-D-glucosamine(anhydrous)N-Acetylmuramic acid | periplasm | - | WP_011829622.1 | -
GlcNAc-anhMurNAc tripeptide transport in via proton symport (periplasm) | N-Acetyl-D-glucosamine(anhydrous)N-Acetylmuramyl-tripeptide [periplasm] + H+ [periplasm] => N-Acetyl-D-glucosamine(anhydrous)N-Acetylmuramyl-tripeptide [cytosol] + H+ [cytosol] | several | - | WP_011827695.1 | -
Murein L,D-endopeptidase (murein5px3p) (periplasm) | H2O + Two disacharide linked murein units, pentapeptide corsslinked tripeptide (A2pm->A2pm) (middle of chain) => Two linked disacharide pentapeptide and tripeptide murein units (uncrosslinked, middle of chain) | periplasm | - | WP_011827661.1 or WP_011828260.1 or WP_011829712.1 or WP_011830328.1 or WP_085984418.1 | -
Murein lytic transglycosylase (murein4p3p) (periplasm) | Two linked disacharide tetrapeptide and tripeptide murein units (uncrosslinked, middle of chain) => N-Acetyl-D-glucosamine(anhydrous)N-Acetylmuramyl-tripeptide + N-Acetyl-D-glucosamine(anhydrous)N-Acetylmuramyl-tetrapeptide | periplasm | - | WP_011828841.1 or WP_011830118.1 or WP_011830519.1 or WP_011830871.1 or WP_011831742.1 or WP_083767994.1 | -